# beta-Lactam resistance - Pseudomonas izuensis
KEGG pathway piz01501
Organism: Pseudomonas izuensis (Prokaryotes > Bacteria > other Gammaproteobacteria > Pseudomonas)
The steps and any description are KEGG's general ones. This genome's genes are matched to them by orthology.
Class: Human Diseases > Drug resistance: antimicrobial

Interactions and regulation (reference wiring, genes placed by orthology):
- UDPMurNAc(oyl-L-Ala-D-gamma-Glu-L-Lys-D-Ala-D-Ala) inhibits LAB08_R41250 [ampR].
- LAB08_R41250 [ampR] represses expression of LAB08_R41260 [ampC].
- LAB08_R48640 [oprD]/LAB08_R29740 [oprD] activates beta-Lactam antibiotics.
- beta-Lactam antibiotics inhibits LAB08_R03680 [mrcA], mrdA, LAB08_R50800 [ftsI] and the complex of emhB group (emhB, LAB08_R49450 [acrB], LAB08_R27110 [acrB], LAB08_R29490 [acrB]) + emhA group (emhA, LAB08_R49440 [acrA], LAB08_R27120 [acrA], LAB08_R29480 [acrA]) + emhC/LAB08_R04500 [tolC]/LAB08_R29500 [oprM].
- beta-Lactam antibiotics indirectly activates LAB08_R11470 [ampG].
- LAB08_R11470 [ampG] indirectly activates nagZ.
- nagZ indirectly inhibits LAB08_R41250 [ampR].
- LAB08_R41260 [ampC] inhibits beta-Lactam antibiotics.

Genes:
- LAB08_R48640: OprD family porin [K18093; EC 3.4.21.-]
- LAB08_R29740: OprD family porin [K18093; EC 3.4.21.-]
- LAB08_R11470: AmpG family muropeptide MFS transporter [K08218]
- nagZ (LAB08_R16930): beta-N-acetylhexosaminidase [K01207; EC 3.2.1.52]
- LAB08_R41250: LysR family transcriptional regulator [K17850]
- LAB08_R41260: class C beta-lactamase [K01467; EC 3.5.2.6]
- LAB08_R49440: efflux RND transporter periplasmic adaptor subunit [K03585]
- emhA (LAB08_R12140): efflux RND transporter periplasmic adaptor subunit EmhA [K03585]
- LAB08_R27120: efflux RND transporter periplasmic adaptor subunit [K03585]
- LAB08_R29480: efflux RND transporter periplasmic adaptor subunit [K03585]
- LAB08_R49450: multidrug efflux RND transporter permease subunit [K18138]
- emhB (LAB08_R12130): efflux RND transporter permease subunit EmhB [K18138]
- LAB08_R27110: multidrug efflux RND transporter permease subunit [K18138]
- LAB08_R29490: multidrug efflux RND transporter permease subunit [K18138]
- emhC (LAB08_R12120): efflux RND transporter outer membrane subunit EmhC [K18139]
- LAB08_R29500: efflux transporter outer membrane subunit [K18139]
- LAB08_R04500: TolC family outer membrane protein [K12340]
- LAB08_R03680: penicillin-binding protein 1A [K05366; EC 2.4.99.28, 3.4.16.4]
- mrdA (LAB08_R53760): penicillin-binding protein 2 [K05515; EC 3.4.16.4]
- mrdA (LAB08_R42500): penicillin-binding protein 2 [K05515; EC 3.4.16.4]
- LAB08_R50800: cell division protein [K03587; EC 3.4.16.4]
